MapMan bin: Chromatin organisation > nucleosome remodeling > ISWI chromatin remodeling complexes > ISWI-CRA complex > component RINGLET/RLT
Species: Hordeum vulgare
Database: MapMan bin assignment (PLAZA 5.0)
Identifier: 12.4.2.3.1
Parent bin: Chromatin organisation > nucleosome remodeling > ISWI chromatin remodeling complexes > ISWI-CRA complex

Genes assigned to this bin (2):
- Horvu_MOREX_1H01G562400
- Horvu_MOREX_3H01G363600
